Vesicle trafficking > endocytic trafficking > Retromer-mediated protein recycling > Retromer complex > component VPS26c
Spirodela polyrhiza, MapMan bin assignment (PLAZA 5.0)

Identifier: 22.4.2.1.4
Parent bin: Vesicle trafficking > endocytic trafficking > Retromer-mediated protein recycling > Retromer complex

Genes assigned to this bin (1):
- Spipo19G0031900
